# Redox homeostasis > thiol-based redox regulation > thioredoxin reductase activities > ferredoxin-dependent thioredoxin reductase (FTR) complex

Organism: Brachypodium distachyon
Source: MapMan bin assignment (PLAZA 5.0)

Redox homeostasis > thiol-based redox regulation > thioredoxin reductase activities > ferredoxin-dependent thioredoxin reductase (FTR) complex > subunit alpha (2):
LOC100829876, LOC100826761

Redox homeostasis > thiol-based redox regulation > thioredoxin reductase activities > ferredoxin-dependent thioredoxin reductase (FTR) complex > subunit beta (1):
Bradi3g00227

Identifier: 10.4.1.2
Parent bin: Redox homeostasis > thiol-based redox regulation > thioredoxin reductase activities
Child terms with annotated genes: Redox homeostasis > thiol-based redox regulation > thioredoxin reductase activities > ferredoxin-dependent thioredoxin reductase (FTR) complex > subunit alpha (2); Redox homeostasis > thiol-based redox regulation > thioredoxin reductase activities > ferredoxin-dependent thioredoxin reductase (FTR) complex > subunit beta (1)
